One subsystem of EMBL GEMs Neokomagataea thailandica NBRC 106555, a genome-scale metabolic model of Neokomagataea thailandica NBRC 106555: 9 reactions and 7 genes.
The model file names no subsystems; reactions are grouped by the subsystem or pathway that their identifiers have in BiGG, VMH, KEGG or MetaCyc, so a group may be only a fragment of its pathway.

1. D-serine dehydrogenase
   Nicotinamide adenine dinucleotide phosphate + D-Serine <-> 2-Aminomalonate semialdehyde + H+ + Nicotinamide adenine dinucleotide phosphate - reduced  (cytosol)
   Genes: WP_068172723.1

2. L-serine dehydrogenase, EC 1.1.1.276
   Nicotinamide adenine dinucleotide phosphate + L-Serine <-> 2-Aminomalonate semialdehyde + H+ + Nicotinamide adenine dinucleotide phosphate - reduced  (cytosol)
   Genes: WP_068172723.1

3. Glycerate kinase, EC 2.7.1.31
   ATP + (R)-Glycerate -> D-Glycerate 2-phosphate + ADP + H+  (cytosol)

4. Phosphoglycerate dehydrogenase, EC 1.1.1.95
   3-Phospho-D-glycerate + Nicotinamide adenine dinucleotide -> 3-Phosphohydroxypyruvate + H+ + Nicotinamide adenine dinucleotide - reduced  (cytosol)
   Genes: WP_068170753.1

5. Phosphoserine transaminase, EC 2.6.1.52
   3-Phosphohydroxypyruvate + L-Glutamate -> 2-Oxoglutarate + O-Phospho-L-serine  (cytosol)
   Genes: WP_068172679.1

6. Phosphoserine phosphatase (L-serine), EC 3.1.3.3
   H2O + O-Phospho-L-serine -> Phosphate + L-Serine  (cytosol)
   Genes: WP_068171391.1

7. Glycine hydroxymethyltransferase, reversible, EC 2.1.2.1
   L-Serine + 5,6,7,8-Tetrahydrofolate <-> Glycine + H2O + 5,10-Methylenetetrahydrofolate  (cytosol)
   Genes: WP_068172060.1

8. L-serine deaminase, EC 4.3.1.19
   L-Serine -> Ammonium + Pyruvate  (cytosol)
   Genes: WP_068168886.1 or WP_068171104.1

9. L-threonine dehydrogenase, EC 1.1.1.103
   Nicotinamide adenine dinucleotide + L-Threonine -> L-2-Amino-3-oxobutanoate + H+ + Nicotinamide adenine dinucleotide - reduced  (cytosol)

Subsystem: Glycine and Serine Metabolism